Nucleotide Salvage Pathway in Sulfitobacter marinus DSM 23422
Subsystem of EMBL GEMs Sulfitobacter marinus DSM 23422, a genome-scale metabolic model of Sulfitobacter marinus DSM 23422. It holds 91 reactions and 52 genes.
The model file names no subsystems; reactions are grouped by the subsystem or pathway that their identifiers have in BiGG, VMH, KEGG or MetaCyc, so a group may be only a fragment of its pathway.

- AMP + ATP <-> 2 ADP in the cytosol. Adenylate kinase (EC 2.7.4.3), encoded by WP_093917655.1.
- AMP + GTP <-> ADP + GDP in the cytosol. Adentylate kinase (GTP) (EC 2.7.4.4), encoded by WP_093917655.1.
- ATP -> CAMP + Diphosphate in the cytosol. Adenylate cyclase (EC 4.6.1.1), encoded by WP_093914692.1.
- CAMP + H2O -> AMP + H+ in the cytosol. 3',5'-cyclic-nucleotide phosphodiesterase (EC 3.1.4.53), encoded by WP_093915001.1 or WP_093916050.1.
- AMP + H2O -> Adenine + Alpha-D-Ribose 5-phosphate in the cytosol. AMP nucleosidase (EC 3.2.2.4), encoded by WP_093917238.1.
- Adenine + H+ + H2O -> Hypoxanthine + Ammonium in the cytosol. Adenine deaminase (EC 3.5.4.2), encoded by WP_093917237.1.
- H2O + Hypoxanthine + NAD+ -> H+ + NADH + Xanthine in the cytosol. Hypoxanthine dehydrogenase (EC 1.17.1.4), encoded by WP_093914810.1 or WP_093917021.1 or WP_093917022.1 or (WP_093916916.1 and WP_093916917.1).
- Phosphate + Xanthosine <-> Alpha-D-Ribose 1-phosphate + Xanthine in the cytosol. Purine-nucleoside phosphorylase (Xanthosine) (EC 2.4.2.1), encoded by WP_093916779.1.
- Adenosine + Phosphate <-> Adenine + Alpha-D-Ribose 1-phosphate in the cytosol. Purine-nucleoside phosphorylase (Adenosine) (EC 2.4.2.1), encoded by WP_093916779.1.
- Adenine + 5-Phospho-alpha-D-ribose 1-diphosphate -> AMP + Diphosphate in the cytosol. Adenine phosphoribosyltransferase (EC 2.4.2.8), encoded by WP_093916066.1.
- Deoxyadenosine + Phosphate <-> 2-Deoxy-D-ribose 1-phosphate + Adenine in the cytosol. Purine-nucleoside phosphorylase (Deoxyadenosine) (EC 2.4.2.1), encoded by WP_093916779.1.
- Deoxyuridine + Phosphate <-> 2-Deoxy-D-ribose 1-phosphate + Uracil in the cytosol. Deoxyuridine phosphorylase (EC 2.4.2.4), encoded by WP_093915590.1 or WP_093916779.1.
- Deoxyguanosine + Phosphate <-> 2-Deoxy-D-ribose 1-phosphate + Guanine in the cytosol. Purine-nucleoside phosphorylase (Deoxyguanosine) (EC 2.4.2.4), encoded by WP_093916779.1.
- Deoxyinosine + Phosphate <-> 2-Deoxy-D-ribose 1-phosphate + Hypoxanthine in the cytosol. Purine-nucleoside phosphorylase (Deoxyinosine) (EC 2.4.2.4), encoded by WP_093916779.1.
- Phosphate + Thymidine <-> 2-Deoxy-D-ribose 1-phosphate + Thymine in the cytosol. Thymidine phosphorylase (EC 2.4.2.4), encoded by WP_093915590.1.
- Hypoxanthine + 5-Phospho-alpha-D-ribose 1-diphosphate -> IMP + Diphosphate in the cytosol. Hypoxanthine phosphoribosyltransferase (Hypoxanthine) (EC 2.4.2.8), encoded by WP_093914999.1 or WP_093916035.1.
- Inosine + Phosphate <-> Hypoxanthine + Alpha-D-Ribose 1-phosphate in the cytosol. Purine-nucleoside phosphorylase (Inosine) (EC 2.4.2.15), encoded by WP_093916779.1.
- Guanosine + Phosphate <-> Guanine + Alpha-D-Ribose 1-phosphate in the cytosol. Purine-nucleoside phosphorylase (Guanosine) (EC 2.4.2.15), encoded by WP_093916779.1.
- Guanine + H+ + H2O -> Ammonium + Xanthine in the cytosol. Guanine deaminase (EC 3.5.4.3), encoded by WP_093914441.1.
- H2O + NAD+ + Xanthine -> H+ + NADH + Urate in the cytosol. Xanthine dehydrogenase (EC 1.17.1.4), encoded by WP_093914810.1 or WP_093916999.1 or WP_093917021.1 or WP_093917022.1 or (WP_093916916.1 and WP_093916917.1).
- 5-Phospho-alpha-D-ribose 1-diphosphate + Xanthine -> Diphosphate + Xanthosine 5'-phosphate in the cytosol. Xanthine phosphoribosyltransferase (EC 2.4.2.8), encoded by WP_093916035.1.
- H2O + Xanthosine 5'-phosphate -> Phosphate + Xanthosine in the cytosol. 5'-nucleotidase (XMP) (EC 3.1.3.5), encoded by WP_093915612.1.
- H2O + Xanthosine -> D-Ribose + Xanthine in the cytosol. Xanthosine hydrolase (EC 3.2.2.1), encoded by WP_093915026.1.
- Guanine + 5-Phospho-alpha-D-ribose 1-diphosphate -> GMP + Diphosphate in the cytosol. Guanine phosphoribosyltransferase (EC 2.4.2.8), encoded by WP_093914999.1 or WP_093916035.1.
- ATP + GMP <-> ADP + GDP in the cytosol. Guanylate kinase (GMP:ATP) (EC 2.7.4.8), encoded by WP_093915101.1.
- GMP + H2O -> Guanosine + Phosphate in the cytosol. 5'-nucleotidase (GMP) (EC 3.1.3.5), encoded by WP_093915612.1.
- 5-Phospho-alpha-D-ribose 1-diphosphate + Uracil -> Diphosphate + UMP in the cytosol. Uracil phosphoribosyltransferase (EC 2.4.2.9), encoded by WP_093916060.1.
- H2O + UMP -> Phosphate + Uridine in the cytosol. 5'-nucleotidase (UMP) (EC 3.1.3.5), encoded by WP_093915612.1 or WP_093915623.1 or WP_093917521.1.
- ATP + UMP <-> ADP + UDP in the cytosol. UMP kinase (EC 2.7.4.4), encoded by WP_093914964.1 or WP_093915642.1.
- ATP + H+ + H2O -> ITP + Ammonium in the cytosol. ATP amine hydrolysis (spontaneous) (EC 3.5.4.18), spontaneous (no gene).
- AMP + ITP <-> ADP + IDP in the cytosol. Adentylate kinase (ITP), encoded by WP_093917655.1.
- H2O + ITP -> H+ + IDP + Phosphate in the cytosol. Nucleoside-triphosphatase (ITP) (EC 3.6.1.5), encoded by WP_093915370.1.
- H2O + ITP -> H+ + IMP + Diphosphate in the cytosol. Nucleoside triphosphate pyrophosphorylase (itp) (EC 3.6.1.8), encoded by WP_093916290.1.
- Cytosine + H+ + H2O -> Ammonium + Uracil in the cytosol. Cytosine deaminase (EC 3.5.4.1), encoded by WP_093914427.1 or WP_093915227.1.
- ATP + CMP <-> ADP + CDP in the cytosol. Cytidylate kinase (CMP) (EC 2.7.4.25), encoded by WP_093915642.1.
- ATP + CDP <-> ADP + CTP in the cytosol. Nucleoside-diphosphate kinase (ATP:CDP) (EC 2.7.4.6), encoded by WP_093915044.1 or WP_093917655.1.
- CTP + H2O -> CDP + H+ + Phosphate in the cytosol. Nucleoside-triphosphatase (CTP) (EC 3.6.1.5), encoded by WP_093915370.1.
- CDP + Reduced thioredoxin -> DCDP + H2O + Oxidized thioredoxin in the cytosol. Ribonucleoside-diphosphate reductase (CDP) (EC 1.17.4.1), encoded by WP_093916039.1 or WP_093916271.1 or WP_093916924.1 or (WP_093914664.1 and WP_093914665.1).
- ATP + DCMP <-> ADP + DCDP in the cytosol. Cytidylate kinase (dCMP) (EC 2.7.4.25), encoded by WP_093915642.1.
- ATP + DCDP <-> ADP + DCTP in the cytosol. Nucleoside-diphosphate kinase (ATP:dCDP) (EC 2.7.4.6), encoded by WP_093915044.1 or WP_093917655.1.
- DCTP + H2O -> DCMP + H+ + Diphosphate in the cytosol. Nucleoside triphosphate pyrophosphorylase (dctp) (EC 3.6.1.65), encoded by WP_093915027.1 or WP_093916325.1.
- DCMP + H2O -> Deoxycytidine + Phosphate in the cytosol. 5'-nucleotidase (dCMP) (EC 3.1.3.89), encoded by WP_093915612.1.
- Deoxycytidine + H+ + H2O -> Deoxyuridine + Ammonium in the cytosol. Deoxycytidine deaminase (EC 3.5.4.5), encoded by WP_093916059.1.
- ATP + Deoxyuridine -> ADP + DUMP + H+ in the cytosol. Deoxyuridine kinase (ATP:Deoxyuridine) (EC 2.7.1.21), encoded by WP_093915576.1.
- DUMP + H2O -> Deoxyuridine + Phosphate in the cytosol. 5'-nucleotidase (dUMP) (EC 3.1.3.89), encoded by WP_093915612.1 or WP_093915623.1 or WP_093917521.1.
- DUMP + 5,10-Methylenetetrahydrofolate -> 7,8-Dihydrofolate + DTMP in the cytosol. Thymidylate synthase (EC 2.1.1.45), encoded by WP_093914491.1 or WP_093917713.1.
- ATP + DTMP <-> ADP + DTDP in the cytosol. DTMP kinase (EC 2.7.4.9), encoded by WP_093914673.1.
- ATP + DTDP <-> ADP + DTTP in the cytosol. Nucleoside-diphosphate kinase (ATP:dTDP) (EC 2.7.4.6), encoded by WP_093915044.1 or WP_093917655.1.
- DTTP + H2O -> DTMP + H+ + Diphosphate in the cytosol. Nucleoside triphosphate pyrophosphorylase (dttp) (EC 3.6.1.19), encoded by WP_093915027.1.
- DTMP + H2O -> Phosphate + Thymidine in the cytosol. 5'-nucleotidase (dTMP) (EC 3.1.3.89), encoded by WP_093915612.1 or WP_093915623.1 or WP_093917521.1.
- ATP + Thymidine -> ADP + DTMP + H+ in the cytosol. Thymidine kinase (ATP:thymidine) (EC 2.7.1.21), encoded by WP_093915576.1.
- ATP + DUMP <-> ADP + DUDP in the cytosol. Uridylate kinase (dUMP) (EC 2.7.4.9), encoded by WP_093914964.1 or WP_093915642.1.
- ATP + DUDP <-> ADP + DUTP in the cytosol. Nucleoside-diphosphate kinase (ATP:dUDP) (EC 2.7.4.6), encoded by WP_093915044.1 or WP_093917655.1.
- DUTP + H2O -> DUMP + H+ + Diphosphate in the cytosol. DUTP diphosphatase (EC 3.6.1.23), encoded by WP_093916691.1.
- CDP + Glutaredoxin (reduced) -> DCDP + Glutaredoxin (oxidized) + H2O in the cytosol. Ribonucleoside-diphosphate reductase (CDP) (glutaredoxin), encoded by WP_093914664.1 and WP_093914665.1 and WP_093916313.1.
- CTP + H2O -> CMP + H+ + Diphosphate in the cytosol. Nucleoside triphosphate pyrophosphorylase (ctp) (EC 3.6.1.8), encoded by WP_093915027.1 or WP_093916325.1.
- 2 GTP -> 2 Diphosphate + Cyclic diguanosine monophosphate in the cytosol. Diguanylate cyclase, encoded by WP_093914522.1 or WP_093915010.1 or WP_093915349.1 or WP_093917685.1.
- GTP + H+ + H2O -> Ammonium + XTP in the cytosol. GTP amine hydrolysis (spontaneous), spontaneous (no gene).
- H2O + XTP -> H+ + Diphosphate + Xanthosine 5'-phosphate in the cytosol. Nucleoside triphosphate pyrophosphorylase (xtp) (EC 3.6.1.66), encoded by WP_093916290.1.
- H2O + Inosine -> Hypoxanthine + D-Ribose in the cytosol. Inosine hydrolase (EC 3.2.2.8), encoded by WP_093915026.1.
- H2O + 5-Phosphoguanylyl(3->5)guanosine -> 2 GMP + H+ in the cytosol. Linear diguanylate phosphodiesterase, no gene assigned.
- ATP + GDP <-> ADP + GTP in the cytosol. Nucleoside-diphosphate kinase (ATP:GDP) (EC 2.7.4.6), encoded by WP_093915044.1 or WP_093917655.1.
- ATP + UDP <-> ADP + UTP in the cytosol. Nucleoside-diphosphate kinase (ATP:UDP) (EC 2.7.4.6), encoded by WP_093915044.1 or WP_093917655.1.
- H2O + UTP -> H+ + Diphosphate + UMP in the cytosol. Nucleoside triphosphate pyrophosphorylase (utp) (EC 3.6.1.8), encoded by WP_093915027.1.
- ATP + H+ + Nicotinate D-ribonucleotide <-> Deamino-NAD+ + Diphosphate in the cytosol. Nicotinate-nucleotide adenylyltransferase (EC 2.7.7.18), encoded by WP_093916730.1.
- CMP + H2O -> Cytidine + Phosphate in the cytosol. 5'-nucleotidase (CMP) (EC 3.1.3.91), encoded by WP_093915612.1.
- Cytidine + H+ + H2O -> Ammonium + Uridine in the cytosol. Cytidine deaminase (EC 3.5.4.5), encoded by WP_093916059.1.
- AMP + H2O -> Adenosine + Phosphate in the cytosol. 5'-nucleotidase (AMP) (EC 3.1.3.5), encoded by WP_093915612.1.
- Adenosine + ATP -> ADP + AMP + H+ in the cytosol. Adenosine kinase (EC 2.7.1.74), encoded by WP_093917655.1.
- GTP + H2O -> GDP + H+ + Phosphate in the cytosol. Nucleoside-triphosphatase (GTP) (EC 3.6.5.6), encoded by WP_093915370.1.
- GTP + H2O -> GMP + H+ + Diphosphate in the cytosol. Nucleoside triphosphate pyrophosphorylase (gtp) (EC 3.6.1.8), encoded by WP_093915027.1 or WP_093916325.1.
- ATP + H2O -> AMP + H+ + Diphosphate in the cytosol. Nucleoside triphosphate pyrophosphorylase (atp) (EC 3.6.1.8), encoded by WP_093915027.1.
- ADP + Reduced thioredoxin -> DADP + H2O + Oxidized thioredoxin in the cytosol. Ribonucleoside-diphosphate reductase (ADP) (EC 1.17.4.1), encoded by WP_093916039.1 or WP_093916271.1 or WP_093916924.1.
- ATP + DAMP <-> ADP + DADP in the cytosol. Deoxyadenylate kinase (EC 2.7.4.3), encoded by WP_093916302.1 or WP_093917655.1.
- ATP + DADP <-> ADP + DATP in the cytosol. Nucleoside-diphosphate kinase (ATP:dADP) (EC 2.7.4.6), encoded by WP_093915044.1 or WP_093917655.1.
- DATP + H+ + H2O -> DITP + Ammonium in the cytosol. DATP amine hydrolysis (spontaneous), spontaneous (no gene).
- DITP + H2O -> DIMP + H+ + Diphosphate in the cytosol. Nucleoside triphosphate pyrophosphorylase (ditp) (EC 3.6.1.66), encoded by WP_093916290.1.
- DIMP + H2O -> Deoxyinosine + Phosphate in the cytosol. 5'-nucleotidase (dIMP), no gene assigned.
- DATP + H2O -> DAMP + H+ + Diphosphate in the cytosol. Nucleoside triphosphate pyrophosphorylase (datp) (EC 3.6.1.19), encoded by WP_093915027.1.
- DAMP + H2O -> Deoxyadenosine + Phosphate in the cytosol. 5'-nucleotidase (dAMP) (EC 3.1.3.89), encoded by WP_093915612.1.
- ADP + Glutaredoxin (reduced) -> DADP + Glutaredoxin (oxidized) + H2O in the cytosol. Ribonucleoside-diphosphate reductase (ADP) (glutaredoxin), encoded by WP_093914664.1 and WP_093914665.1 and WP_093916313.1.
- GDP + Reduced thioredoxin -> DGDP + H2O + Oxidized thioredoxin in the cytosol. Ribonucleoside-diphosphate reductase (GDP) (EC 1.17.4.1), encoded by WP_093916039.1 or WP_093916271.1 or WP_093916924.1 or (WP_093914664.1 and WP_093914665.1).
- ATP + DGMP <-> ADP + DGDP in the cytosol. Deoxyguanylate kinase (dGMP:ATP) (EC 2.7.4.8), encoded by WP_093915101.1.
- ATP + DGDP <-> ADP + DGTP in the cytosol. Nucleoside-diphosphate kinase (ATP:dGDP) (EC 2.7.4.6), encoded by WP_093915044.1 or WP_093917655.1.
- DGTP + H2O -> DGMP + H+ + Diphosphate in the cytosol. Nucleoside triphosphate pyrophosphorylase (dgtp) (EC 3.6.1.19), encoded by WP_093915027.1 or WP_093916325.1.
- DGMP + H2O -> Deoxyguanosine + Phosphate in the cytosol. 5'-nucleotidase (dGMP) (EC 3.1.3.89), encoded by WP_093915612.1.
- DGTP + H2O -> Deoxyguanosine + Inorganic triphosphate in the cytosol. Nucleoside triphosphate tripolyhydrolase (EC 3.1.5.1), encoded by WP_093915211.1.
- GDP + Glutaredoxin (reduced) -> DGDP + Glutaredoxin (oxidized) + H2O in the cytosol. Ribonucleoside-diphosphate reductase (GDP) (glutaredoxin), encoded by WP_093914664.1 and WP_093914665.1 and WP_093916313.1.
- Reduced thioredoxin + UDP -> DUDP + H2O + Oxidized thioredoxin in the cytosol. Ribonucleoside-diphosphate reductase (UDP) (EC 1.17.4.1), encoded by WP_093916039.1 or WP_093916271.1 or WP_093916924.1.
- Glutaredoxin (reduced) + UDP -> DUDP + Glutaredoxin (oxidized) + H2O in the cytosol. Ribonucleoside-diphosphate reductase (UDP) (glutaredoxin), encoded by WP_093914664.1 and WP_093914665.1 and WP_093916313.1.
- GTP + Flavodoxin (reduced) - obsolete -> DGTP + H2O + Flavodoxin (oxidized) - obsolete in the cytosol. Ribonucleoside-triphosphate reductase (GTP) (flavodoxin), no gene assigned.

Genes: WP_093917237.1, WP_093917655.1, WP_093914692.1, WP_093916066.1, WP_093917238.1, WP_093914427.1, WP_093915227.1, WP_093916059.1, WP_093915642.1, WP_093916302.1, WP_093915101.1, WP_093914522.1, WP_093915010.1, WP_093915349.1, WP_093917685.1, WP_093914673.1, WP_093915576.1, WP_093915590.1, WP_093916779.1, WP_093916691.1, WP_093914441.1, WP_093914999.1, WP_093916035.1, WP_093914810.1, WP_093917021.1, WP_093917022.1, WP_093916916.1, WP_093916917.1, WP_093915026.1, WP_093915044.1, WP_093916730.1, WP_093915612.1, WP_093915623.1, WP_093917521.1, WP_093915370.1, WP_093915027.1, WP_093916325.1, WP_093916290.1, WP_093915211.1, WP_093915001.1, WP_093916050.1, WP_093916039.1, WP_093916271.1, WP_093916924.1, WP_093914664.1, WP_093914665.1, WP_093916313.1, WP_093914491.1, WP_093917713.1, WP_093914964.1, WP_093916060.1, WP_093916999.1